UDP-alpha-D-glucuronate biosynthesis in Trinickia fusca

Class: Nucleotide-sugar biosynthesis. Proteins placed by automatic annotation (unreviewed entries).

Sub-pathway: UDP-alpha-D-glucuronate from UDP-alpha-D-glucose
Step 1 of 1: UDP-glucose 6-dehydrogenase (EC 1.1.1.22). Genes: D7S89_13395 (A0A494XJK6), D7S89_00585 (A0A494XQK9)
  UDP-alpha-D-glucose + 2 NAD(+) + H2O = UDP-alpha-D-glucuronate + 2 NADH + 3 H(+) [RHEA:23596]
